S-adenosyl-L-methionine biosynthesis in Phocaeicola vulgatus CL09T03C04

Class: Amino-acid biosynthesis. Proteins placed by automatic annotation (unreviewed entries).

Sub-pathway: S-adenosyl-L-methionine from L-methionine
Step 1 of 1: methionine adenosyltransferase (EC 2.5.1.6). Genes: metK (HMPREF1058_01656, I9UC10)
  L-methionine + ATP + H2O = S-adenosyl-L-methionine + phosphate + diphosphate [RHEA:21080]
